# Xylene degradation - Tabrizicola piscis
KEGG pathway taw00622
Organism: Tabrizicola piscis (Prokaryotes > Bacteria > Alphaproteobacteria > Tabrizicola)
Projected from a reference pathway through KEGG orthologs, so not all of it need apply to this organism.
Class: Metabolism > Xenobiotics biodegradation and metabolism

Reactions
- 4-Methylcatechol => 2-Hydroxy-5-methyl-cis,cis-muconic semialdehyde. 4-Methylcatechol + Oxygen <=> 2-Hydroxy-5-methyl-cis,cis-muconic semialdehyde (R05295, EC 1.13.11.2). Catalysed by catechol 2,3-dioxygenase: EI545_10425.
- 2,3-Dihydroxytoluene => 2-Hydroxy-6-keto-2,4-heptadienoate. 2,3-Dihydroxytoluene + Oxygen <=> 2-Hydroxy-6-keto-2,4-heptadienoate (R04089, EC 1.13.11.2). Catalysed by catechol 2,3-dioxygenase: EI545_10425.
